UDP-N-acetyl-alpha-D-glucosamine biosynthesis in Mycobacterium uberis

Class: Nucleotide-sugar biosynthesis. Proteins placed by automatic annotation (unreviewed entries).

Sub-pathway: UDP-N-acetyl-alpha-D-glucosamine from N-acetyl-alpha-D-glucosamine 1-phosphate
Step 1 of 1: UDP-N-acetylglucosamine diphosphorylase (EC 2.7.7.23); glucosamine-1-phosphate N-acetyltransferase (EC 2.3.1.157). Genes: glmU (MUBE_04305, A0A3E1HJI3)
  N-acetyl-alpha-D-glucosamine 1-phosphate + UTP + H(+) = UDP-N-acetyl-alpha-D-glucosamine + diphosphate [RHEA:13509]
  alpha-D-glucosamine 1-phosphate + acetyl-CoA = N-acetyl-alpha-D-glucosamine 1-phosphate + CoA + H(+) [RHEA:13725]
